Organism: Oryza sativa Japonica Group
Source: MapMan bin assignment (MapMan store resource 541)

Genes assigned to this bin (2):
- LOC4332988 (uncharacterized LOC4332988)
- LOC4343967 (uncharacterized LOC4343967)

MapMan bin: RNA processing > RNA homeostasis > Exon Junction complex (EJC) > peripheral components > component ACINUS
Identifier: 16.4.5.2.4
Parent bin: RNA processing > RNA homeostasis > Exon Junction complex (EJC) > peripheral components
